Organism: Nocardia yunnanensis. Proteins placed by automatic annotation (unreviewed entries).

Sub-pathway: D-glyceraldehyde 3-phosphate and beta-D-fructose 6-phosphate from D-ribose 5-phosphate and D-xylulose 5-phosphate (non-oxidative stage)
Step 2 of 3: transaldolase (EC 2.2.1.2). Genes: tal (D7D52_12275, A0A386ZB57)
  D-sedoheptulose 7-phosphate + D-glyceraldehyde 3-phosphate = D-erythrose 4-phosphate + beta-D-fructose 6-phosphate [RHEA:17053]

Sub-pathway: D-ribulose 5-phosphate from D-glucose 6-phosphate (oxidative stage)
Step 1 of 3: glucose-6-phosphate dehydrogenase (NADP(+)) (EC 1.1.1.49); glucose-6-phosphate dehydrogenase [NAD(P)(+)] (EC 1.1.1.363). Genes: zwf (D7D52_12270, A0A386ZAC6)
  D-glucose 6-phosphate + NADP(+) = 6-phospho-D-glucono-1,5-lactone + NADPH + H(+) [RHEA:15841]
Step 2 of 3: 6-phosphogluconolactonase (EC 3.1.1.31). Genes: pgl (D7D52_12260, A0A386ZBN3)
  6-phospho-D-glucono-1,5-lactone + H2O = 6-phospho-D-gluconate + H(+) [RHEA:12556]
Step 3 of 3: phosphogluconate dehydrogenase (NADP(+)-dependent, decarboxylating) (EC 1.1.1.44). Genes: gndA (D7D52_36205, A0A386ZNV2)
  6-phospho-D-gluconate + NADP(+) = D-ribulose 5-phosphate + CO2 + NADPH [RHEA:10116]

Pathway: pentose phosphate pathway (carbohydrate degradation) in Nocardia yunnanensis.
